Organism: Panicum hallii
Source: MapMan bin assignment (PLAZA 5.0)

Genes assigned to this bin (1):
- Pahal.9G117400

MapMan bin: Protein modification > phosphorylation > CAMK protein kinase superfamily > protein kinase (GRIK)
Identifier: 18.4.5.9
Parent bin: Protein modification > phosphorylation > CAMK protein kinase superfamily
